L-cysteine biosynthesis in Cryobacterium lactosi

Class: Amino-acid biosynthesis. Proteins placed by automatic annotation (unreviewed entries).

Sub-pathway: L-cysteine from L-homocysteine and L-serine
Step 1 of 2: cystathionine beta-synthase (EC 4.2.1.22). Genes: E3T61_17865 (A0A4V3IWG9)
  L-homocysteine + L-serine = L,L-cystathionine + H2O [RHEA:10112]
